# Lysine degradation - Anoxybacterium hadale
KEGG pathway ahad00310
Organism: Anoxybacterium hadale (Prokaryotes > Bacteria > Clostridia > Anoxybacterium)
Derived from the reference map by orthology, which does not show that the pathway is active here.
Only part of this genome's gene assignments is listed here.
Class: Metabolism > Amino acid metabolism

## Reactions
5-Aminopentanoate <=> 5-Oxopentanoate. 5-Aminopentanoate + 2-Oxoglutarate <=> 5-Oxopentanoate + L-Glutamate (R02274, EC 2.6.1.48). Catalysed by 4-aminobutyrate aminotransferase / (S)-3-amino-2-methylpropionate transaminase / 5-aminovalerate transaminase: FRZ06_09805.
Acetoacetyl-CoA => Acetyl-CoA. 2 Acetyl-CoA <=> CoA + Acetoacetyl-CoA (R00238, EC 2.3.1.9). Catalysed by acetyl-CoA C-acetyltransferase: FRZ06_12880.
L-Lysine <=> D-Lysine (R00460, EC 5.1.1.10). Catalysed by amino-acid racemase: FRZ06_19170.
Enzyme N6-(dihydrolipoyl)lysine => Enzyme N6-(lipoyl)lysine. Enzyme N6-(dihydrolipoyl)lysine + NAD+ <=> Enzyme N6-(lipoyl)lysine + NADH + H+ (R07618, EC 1.8.1.4). Catalysed by dihydrolipoyl dehydrogenase: lpdA (FRZ06_01825), lpdA (FRZ06_05670), lpdA (FRZ06_13440), lpdA (FRZ06_19655).
L-Lysine <=> (3S)-3,6-Diaminohexanoate (R00461, EC 5.4.3.2). Catalysed by lysine 2,3-aminomutase: ablA (FRZ06_14615).
(3S)-3,6-Diaminohexanoate <=> (3S,5S)-3,5-Diaminohexanoate (R03275, EC 5.4.3.3). Catalysed by beta-lysine 5,6-aminomutase beta subunit: FRZ06_14595.
Acetoacetate + Butanoyl-CoA => Acetoacetyl-CoA. Butanoyl-CoA + Acetoacetate <=> Butanoic acid + Acetoacetyl-CoA (R01365, EC 2.8.3.9). Catalysed by acetate CoA/acetoacetate CoA-transferase alpha subunit: FRZ06_14590.
D-Lysine <=> (2R,5S)-2,5-Diaminohexanoate (R02852, EC 5.4.3.3). Catalysed by beta-lysine 5,6-aminomutase beta subunit: FRZ06_14595.
(2R,5S)-2,5-Diaminohexanoate <=> 2-Amino-5-oxohexanoate. (2R,5S)-2,5-Diaminohexanoate + H2O + NAD+ <=> 2-Amino-5-oxohexanoate + Ammonia + NADH + H+ (R04687, EC 1.4.1.12). Catalysed by 2,4-diaminopentanoate dehydrogenase: FRZ06_16205.
(2R,5S)-2,5-Diaminohexanoate <=> 2-Amino-5-oxohexanoate. (2R,5S)-2,5-Diaminohexanoate + H2O + NADP+ <=> 2-Amino-5-oxohexanoate + Ammonia + NADPH + H+ (R04688, EC 1.4.1.12). Catalysed by 2,4-diaminopentanoate dehydrogenase: FRZ06_16205.
D-Lysine => Cadaverine. D-Lysine <=> Cadaverine + CO2 (R12305, EC 4.1.1.116). Catalysed by D-ornithine/D-lysine decarboxylase: lysA (FRZ06_17030).
